A KEGG organism pathway
Organism: Cutibacterium acnes TypeIA2 P.acn31 (Prokaryotes > Bacteria > Actinomycetota > Cutibacterium)
The steps and any description are KEGG's general ones. This genome's genes are matched to them by orthology.

[Genes]
- TIA2EST36_t11536: tRNA-Met [K14230]
- TIA2EST36_t11550: tRNA-Met [K14230]
- TIA2EST36_t11574: tRNA-Met [K14230]
- dnaK (TIA2EST36_09965): molecular chaperone DnaK [K04043]
- TIA2EST36_02215: chaperonin GroL [K04077; EC 5.6.1.7]
- TIA2EST36_08685: chaperonin GroL [K04077; EC 5.6.1.7]

Name of this pathway: Integrated stress response (ISR) signaling pathway - Cutibacterium acnes TypeIA2 P.acn31
KEGG pathway pax04156
Class: Cellular Processes > Cell growth and death
